One subsystem of EMBL GEMs Ferriphaselus amnicola OYT1, a genome-scale metabolic model of Ferriphaselus amnicola OYT1: 12 reactions and 10 genes.
The model file names no subsystems; reactions are grouped by the subsystem or pathway that their identifiers have in BiGG, VMH, KEGG or MetaCyc, so a group may be only a fragment of its pathway.

- Sedoheptulose 1,7-bisphosphate <-> Dihydroxyacetone phosphate + D-Erythrose 4-phosphate in the cytosol. Sedoheptulose 1,7-bisphosphate D-glyceraldehyde-3-phosphate-lyase (EC 4.1.2.13), encoded by WP_062626453.1.
- Glyceraldehyde 3-phosphate + Sedoheptulose 7-phosphate <-> D-Erythrose 4-phosphate + D-Fructose 6-phosphate in the cytosol. Transaldolase (EC 2.2.1.2), encoded by WP_062626639.1.
- D-Erythrose 4-phosphate + D-Xylulose 5-phosphate <-> D-Fructose 6-phosphate + Glyceraldehyde 3-phosphate in the cytosol. Transketolase (EC 2.2.1.1), encoded by WP_062626457.1.
- Alpha-D-Ribose 5-phosphate + D-Xylulose 5-phosphate <-> Glyceraldehyde 3-phosphate + Sedoheptulose 7-phosphate in the cytosol. Transketolase (EC 2.2.1.1), encoded by WP_062626457.1.
- D-Glucose 6-phosphate + NADP+ <-> 6-phospho-D-glucono-1,5-lactone + H+ + NADPH in the cytosol. Glucose 6-phosphate dehydrogenase (EC 1.1.1.49), encoded by WP_062626641.1.
- 6-phospho-D-glucono-1,5-lactone + H2O -> 6-Phospho-D-gluconate + H+ in the cytosol. 6-phosphogluconolactonase (EC 3.1.1.31), encoded by WP_062626643.1.
- 6-Phospho-D-gluconate + NADP+ -> CO2 + NADPH + D-Ribulose 5-phosphate in the cytosol. Phosphogluconate dehydrogenase (EC 1.1.1.44), encoded by WP_062625470.1 or WP_062626642.1.
- D-Ribulose 5-phosphate <-> D-Xylulose 5-phosphate in the cytosol. Ribulose 5-phosphate 3-epimerase (EC 5.1.3.1), encoded by WP_062626634.1.
- Alpha-D-Ribose 5-phosphate <-> D-Ribulose 5-phosphate in the cytosol. Ribose-5-phosphate isomerase (EC 5.3.1.6), encoded by WP_062626546.1.
- D-Glucose 6-phosphate <-> Beta D glucose 6 phosphate in the cytosol. Glucose 6 phosphate isomerase (EC 5.3.1.9), encoded by WP_062626232.1.
- NADP+ + Beta D glucose 6 phosphate -> 6-phospho-D-glucono-1,5-lactone + H+ + NADPH in the cytosol. Beta-D-Glucose-6-phosphate NADP+ 1-oxoreductase (EC 1.1.1.49), encoded by WP_062626641.1.
- H2O + Sedoheptulose 1,7-bisphosphate -> Phosphate + Sedoheptulose 7-phosphate in the cytosol. Sedoheptulose-bisphosphatase (EC 3.1.3.37), no gene assigned.

Genes: WP_062626453.1, WP_062626641.1, WP_062626232.1, WP_062625470.1, WP_062626642.1, WP_062626643.1, WP_062626634.1, WP_062626546.1, WP_062626639.1, WP_062626457.1

Subsystem: Pentose phosphate pathway